One subsystem of AGORA2 Pseudomonas fluorescens UK4, a genome-scale metabolic model of Pseudomonas fluorescens UK4, version 2.01: 3 reactions and 2 genes.
Reactions are grouped by the subsystem they have in other AGORA2 strains.

1. nitric oxide dioxygenase, EC 1.14.12.17
   NADH + 2 Nitric oxide + 2 O2 -> H+ + NAD+ + 2 Nitrate  (cytoplasm)
   Genes: Pseudomonas_fluorescens_UK4__.RAST.CDS.4627
   MetaNetX MNXR3849

2. nitric oxide dioxygenase, EC 1.14.12.17
   NADPH + 2 Nitric oxide + 2 O2 -> H+ + NADP+ + 2 Nitrate  (cytoplasm)
   Genes: Pseudomonas_fluorescens_UK4__.RAST.CDS.4627
   MetaNetX MNXR3850

3. Ureidoglycolate hydrolase, EC 3.5.3.19
   H2O + 2 H+ + (-)-Ureidoglycolate -> CO2 + glyoxylate + 2 Ammonium  (cytoplasm)
   Genes: Pseudomonas_fluorescens_UK4__.RAST.CDS.5344
   MetaNetX MNXR84388

Subsystem: Nitrogen metabolism